EMBL GEMs Haliea salexigens DSM 19537: Aromatic Compounds Degradation, Toluene Pathway
Organism: Haliea salexigens DSM 19537
17 reactions and 6 genes.
The model file names no subsystems; reactions are grouped by the subsystem or pathway that their identifiers have in BiGG, VMH, KEGG or MetaCyc, so a group may be only a fragment of its pathway.

1. Catechol 2 3 dioxygenase (CAT23DOX), EC 1.13.11.2
   O2 + Catechol => 2-Hydroxymuconate semialdehyde  (cytosol)
   Genes: G533_RS0118200 [WP_027951167_1]

2. 2 Hydroxymuconate semialdehyde (HMSD), EC 1.2.1.85
   H2O + NAD+ + 2-Hydroxymuconate semialdehyde => 3 H+ + NADH + 2-Hydroxymuconate  (cytosol)
   Genes: G533_RS0118195 [WP_027951166_1]

3. 4 oxalocrotonate tautomerase (4OT), EC 5.3.2.6
   2-Hydroxymuconate <=> 4-oxalocrotonate  (cytosol)
   Genes: G533_RS0118165 [WP_027951160_1]

4. 4 oxalocrotonate decarboxylase (4OD)
   H+ + 4-oxalocrotonate => CO2 + 2-Oxopent-4-enoate  (cytosol)

5. 2 hydroxymuconic semi aldehyde (HMSH), EC 3.7.1.9
   H2O + 2-Hydroxymuconate semialdehyde => Formate + 2 H+ + 2-Oxopent-4-enoate  (cytosol)
   Genes: G533_RS0118190 [WP_027951165_1]

6. Toluene monooxygenase  pWW0 (PXMO), EC 1.14.13.-
   H+ + NADH + O2 + P-methyltoluene => H2O + NAD+ + 4-methylbenzyl alcohol  (cytosol)

7. Benzyl alcohol dehydrogenase (4MBZALDH), EC 1.1.1.90
   NAD+ + 4-methylbenzyl alcohol => H+ + NADH + P-methylbenzaldehyde  (cytosol)

8. Benzaldehyde dehydrogenase (4MBZDH), EC 1.2.1.28, 1.2.1.3, 1.2.1.7
   H2O + NAD+ + P-methylbenzaldehyde => 2 H+ + NADH + P-toluate  (cytosol)

9. Benzoate 1 2 dioxygenase (PTOLDOX), EC 1.14.12.-
   H+ + NADH + O2 + P-toluate => NAD+ + Cis-1,2-Dihydroxy-4-methylcyclohexa-3,5-diene-1-carboxylate  (cytosol)

10. 1 2 dihydrodihydroxybenzoate dehydrogenase (DH4MCHCDH), EC 1.3.1.67
   NAD+ + Cis-1,2-Dihydroxy-4-methylcyclohexa-3,5-diene-1-carboxylate => CO2 + NADH + 4-Methylcatechol  (cytosol)

11. Catechol 2 3 dioxygenase (4MCAT23DOX), EC 1.13.11.2
   O2 + 4-Methylcatechol => H+ + 2-Hydroxy-5-methyl-cis,cis-muconic semialdehyde  (cytosol)
   Genes: G533_RS0118200 [WP_027951167_1]

12. 2 Hydroxymuconate semialdehyde (HMSD2), EC 1.2.1.85
   H2O + NAD+ + 2-Hydroxy-5-methyl-cis,cis-muconic semialdehyde => 2 H+ + NADH + 2-Hydroxy-5-methyl-cis,cis-muconate  (cytosol)
   Genes: G533_RS0118195 [WP_027951166_1]

13. 4 oxalocrotonate tautomerase  pXylene (4OT2), EC 5.3.2.6
   2-Hydroxy-5-methyl-cis,cis-muconate <=> 2-oxo-5-methyl-cis-muconate  (cytosol)
   Genes: G533_RS0118165 [WP_027951160_1]

14. 4 oxalocrotonate decarboxylase p xylene (4OD2), EC 4.1.1.77
   H+ + 2-oxo-5-methyl-cis-muconate => CO2 + 2-Hydroxy-cis-hex-2,4-dienoate  (cytosol)

15. 2 oxopent 4 enoate hydratase p xylene (OP4ENH2), EC 4.2.1.132
   H2O + 2-Hydroxy-cis-hex-2,4-dienoate => 4-Hydroxy-2-oxohexanoic acid  (cytosol)
   Genes: dmpE [WP_027951164_1]

16. 4-hydroxy-2-oxopentanoate aldolase(p-xylene) (HOPNTAL2), EC 4.1.3.43
   4-Hydroxy-2-oxohexanoic acid => Propanal + Pyruvate  (cytosol)
   Genes: dmpG [WP_027951162_1]

17. 2 hydroxymuconic semi aldehyde  p xylene (HMSH2), EC 3.7.1.9
   H2O + 2-Hydroxy-5-methyl-cis,cis-muconic semialdehyde => Formate + H+ + 2-Hydroxy-cis-hex-2,4-dienoate  (cytosol)
   Genes: G533_RS0118190 [WP_027951165_1]

Genes: G533_RS0118200, G533_RS0118165, G533_RS0118195, G533_RS0118190, dmpG, dmpE